Organism: Trochodendron aralioides
Source: MapMan bin assignment (PLAZA 5.0)

UDP-dependent glycosyl transferase (9):
TAR623G0317, TAR623G0546, TAR623G0583, TAR623G0875, TAR623G0983, TAR623G1182, TAR623G1358, TAR623G1563, TAR633G0124

Dehydrogenase (13):
TAR046G0001, TAR369G1086, TAR383G1073, TAR622G0527, TAR624G0811, TAR624G1075, TAR626G0373, TAR626G1574, TAR633G0476, TAR633G2448, TAR636G1989, TAR636G3095, TAR636G3569

MapMan bin: Phytohormone action > cytokinin > conjugation and degradation
Identifier: 11.4.3
Parent bin: Phytohormone action > cytokinin
Child terms with annotated genes: Phytohormone action > cytokinin > conjugation and degradation > UDP-dependent glycosyl transferase (9); Phytohormone action > cytokinin > conjugation and degradation > cytokinin dehydrogenase (13)
